Organism: Rattus norvegicus (translated from human by orthology)
Evidence: text mining, prediction, high-throughput screens or automatic expansion of pathway diagrams; not curated as such by hand

Text-mined or predicted regulation:
- E2f4 regulates transcription of [this gene product] [HTRIdb, PAZAR, DoRothEA confidence D; PMID 17531812]
- Transcription factors without a cited paper, each regulates transcription of [this gene product]: A0A0G2JXN7, Batf, Bcl11a, Chd2, Ep300, Mef2a, Spi1 [ENCODE-distal]; A6HJ62, A6JMJ5, Arid2, Smad5, Tead2 [ReMap, DoRothEA confidence D]; A6J8V5, A6JNT8, Gtf2b, Gtf2f1, Taf1, Taf7, Tbp [ENCODE-proximal]; Ets1 [JASPAR, PAZAR, DoRothEA confidence C]; Tfap2c [PAZAR, DoRothEA confidence D]

Target: Eif4a2
Identifier: A0A0G2K8B7